A KEGG organism pathway
Organism: Mariprofundus ferrinatatus (Prokaryotes > Bacteria > other Pseudomonadota > Mariprofundus)
Projected from a reference pathway through KEGG orthologs, so not all of it need apply to this organism.

Genes
* Ga0123462_1289: Outer membrane protein TolC [K12340]
* Ga0123462_1609: Outer membrane protein TolC [K12340]
* Ga0123462_0792: preprotein translocase subunit SecD [K03072]
* Ga0123462_0791: protein translocase subunit secF [K03074]
* Ga0123462_2267: preprotein translocase subunit SecE [K03073]
* Ga0123462_0020: preprotein translocase subunit SecG [K03075]
* Ga0123462_1917: protein translocase subunit secY/sec61 alpha [K03076]
* Ga0123462_0793: protein translocase subunit yajC [K03210]
* Ga0123462_2285: protein translocase subunit yidC [K03217]
* Ga0123462_2202: protein translocase subunit secA [K03070; EC 7.4.2.8]
* Ga0123462_0355: signal recognition particle-docking protein FtsY [K03110]
* Ga0123462_1157: protein translocase subunit secB [K03071]
* Ga0123462_0408: signal recognition particle subunit FFH/SRP54 (srp54) [K03106; EC 3.6.5.4]
* Ga0123462_1510: sec-independent protein translocase protein TatA [K03116]
* Ga0123462_1509: sec-independent protein translocase protein TatB [K03117]
* Ga0123462_1508: sec-independent protein translocase protein TatC [K03118]

Name of this pathway: Bacterial secretion system - Mariprofundus ferrinatatus
KEGG pathway mfn03070
Class: Environmental Information Processing > Membrane transport
